Response to submergence

Organism: Phoenix dactylifera
Source: Plant Reactome R-PDA-9030860; GO: response to water (GO:0009415)

Inferred computationally, by protein orthology, from the curated rice pathway; names of forms and residue numbers follow that pathway's proteins.

Part of: Responses to stimuli: abiotic stimuli and stresses
Sub-pathways:
- Underwater shoot and internode elongation

Genes (sub-pathways included) (15): PDK_30s1143341g001, PDK_30s65509337g006, PDK_30s658281g004, PDK_30s691491g001, PDK_30s696511g001, PDK_30s722021g004, PDK_30s756061g001, PDK_30s762461g016, PDK_30s763631g002, PDK_30s795811g001, PDK_30s847911g005, PDK_30s868141g001, PDK_30s896481g001, PDK_30s900381g005, PDK_30s929831g001